NAD biosynthesis I (from aspartate)

Organism: Fragaria vesca
Source: Plant Reactome R-FVE-1119384

Inferred computationally, by protein orthology, from the curated rice pathway; names of forms and residue numbers follow that pathway's proteins.

Part of: Cofactor biosyntheses

Steps, following the curated links (steps without a link are placed after those that make their inputs):

Step 1. O2+L-aspartate->H2O2+iminoaspartate
Equation: L-Asp [cytosol] + O2 [cytosol] -> iminoaspartate [cytoplasm] + H2O2 [cytosol]
Enzyme or catalyst: mrna28414.1-v1.0-hybrid [cytosol], oxidoreductase activity, acting on the CH-NH2 group of donors, oxygen as acceptor (EC 1.4.3)
Where:
  L-Asp = L-aspartate(1-)
  iminoaspartate = iminoaspartic acid
Leads to: step 2

Step 2. iminoaspartate+dihydroxy-acetone-phosphate->quinolinate+H2O+phosphate
Equation: iminoaspartate [cytoplasm] + DHAP [cytosol] -> 2 H2O [cytosol] + Pi [cytosol] + QUIN [cytosol]
Enzyme or catalyst: mrna09966.1-v1.0-hybrid [cytosol], quinolinate synthetase A activity
Where:
  DHAP = glycerone phosphate(2-)
  QUIN = quinolinate(2-)

Step 3. NAD(+) synthetase (glutamine-hydrolysing)
Equation: ATP + H2O + L-Gln + NAAD -> AMP + L-Glu + NAD+ + PPi
Takes place in: cytosol
Enzyme or catalyst: mrna25104.1-v1.0-hybrid, NAD+ synthase (glutamine-hydrolyzing) activity (EC 6.3.5.1)
Where:
  L-Gln = L-glutamine zwitterion
  NAAD = deamido-NAD(2-)
  L-Glu = L-glutamate(1-)

Participating genes (3): mrna09966.1-v1.0-hybrid, mrna25104.1-v1.0-hybrid, mrna28414.1-v1.0-hybrid